One subsystem of Frankia sp. Ccl3 (ModelSEED/ProjectNotebooks), a genome-scale metabolic model of Frankia sp.: 5 reactions and 13 genes.
The model file names no subsystems; reactions are grouped by the subsystem or pathway that their identifiers have in BiGG, VMH, KEGG or MetaCyc, so a group may be only a fragment of its pathway.

1. Acetyl-CoA:acetyl-CoA C-acetyltransferase, EC 2.3.1.9
   2 Acetyl-CoA <=> Acetoacetyl-CoA + CoA  (cytosol)
   Genes: peg_2474 or peg_4402 or peg_3644 or peg_1312 or peg_2217 or peg_2959

2. (S)-3-Hydroxybutanoyl-CoA:NAD+ oxidoreductase, EC 1.1.1.211, 1.1.1.35
   (S)-3-Hydroxybutyryl-CoA + NAD <=> NADH + Acetoacetyl-CoA + H+  (cytosol)
   Genes: peg_1311 or peg_1531 or peg_4092

3. (S)-3-Hydroxybutanoyl-CoA 3-epimerase, EC 5.1.2.3
   (S)-3-Hydroxybutyryl-CoA <=> (R)-3-Hydroxybutanoyl-CoA  (cytosol)
   Genes: peg_1311

4. (S)-3-Hydroxybutanoyl-CoA hydro-lyase, EC 4.2.1.-, 4.2.1.17, 4.2.1.55
   (S)-3-Hydroxybutyryl-CoA <=> Crotonyl-CoA + H2O  (cytosol)
   Genes: peg_1311 or peg_2427 or peg_3619 or peg_2824

5. Butanoyl-CoA:oxygen 2-oxidoreductase, EC 1.3.3.6, 1.3.8.1, 1.3.99.-
   Butyryl-CoA + FAD <=> Crotonyl-CoA + FADH2  (cytosol)
   Genes: peg_2220

Genes: peg_2474, peg_4402, peg_3644, peg_1312, peg_2217, peg_2959, peg_1311, peg_1531, peg_4092, peg_2427, peg_3619, peg_2824, peg_2220

Subsystem: Fatty Acid Degradation